Organism: Homo sapiens
Modification: phosphorylation
Evidence: text mining, prediction, high-throughput screens or automatic expansion of pathway diagrams; not curated as such by hand; the effect may be indirect

Proteins and sites reported downstream:
- RELA: Ser536 [REACH; PMID 34770952]

Upstream protein: PSPHP1
Protein name: Putative phosphoserine phosphatase-like protein